Organism: Arabidopsis thaliana
Source: MapMan bin assignment (Mercator4 X4, Ensembl Plants 39)

Genes assigned to this bin (3):
- PLDGAMMA3 (phospholipase D gamma 3)
- PLDBETA2 (phospholipase D beta 2)
- PLDGAMMA2 (phospholipase D gamma 2)

MapMan bin: Lipid metabolism > lipid degradation > phospholipase activities > phospholipase D activities > PLD-beta/gamma-type phospholipase D
Identifier: 5.7.2.4.2
Parent bin: Lipid metabolism > lipid degradation > phospholipase activities > phospholipase D activities
